Reactions with no subsystem in Amphibacillus marinus CGMCC 1 10434
Subsystem of EMBL GEMs Amphibacillus marinus CGMCC 1 10434, a genome-scale metabolic model of Amphibacillus marinus CGMCC 1 10434. It holds 15 reactions and 9 genes.

reaction | equation | compartment | EC | gene rule | PMID
Alcohol dehydrogenase (propanol) | NAD+ + 1-Propanol <-> H+ + NADH + Propanal | cytosol | 1.1.1.202 | WP_091493835.1 | -
Cystathionine b synthase | L-Homocysteine + L-Serine -> H2O + L Cystathionine | cytosol | - | WP_091496594.1 | -
Cystathionine g lyase | H2O + L Cystathionine -> 2-Oxobutanoate + L-Cysteine + Ammonium | cytosol | - | WP_091496597.1 | -
SCYSSL | 2 Reduced glutathione + S-Sulfo-L-cysteine <-> L-Cysteine + Oxidized glutathione + H+ + Sulfite | cytosol | - | - | -
O succinylhomoserine lyase  L cysteine | L-Cysteine + O-Succinyl-L-homoserine -> H+ + Succinate + L Cystathionine | cytosol | - | WP_091498754.1 | -
Biomass reaction | 0.000215957 10-Formyltetrahydrofolate + 0.497466 L-Alanine + 0.000215957 S-Adenosyl-L-methionine + 0.286451 L-Arginine + 0.233442 L-Asparagine + 0.233442 L-Aspartate + 52.4155 ATP + 0.00504062 Calcium + 0.00504062 Chloride + 0.000557809 CoA + 9.68419e-05 Co2+ + 0.129292 CTP + 0.000686609 Cu2+ + 0.0886878 L-Cysteine + 0.0253397 DATP + 0.0261638 DCTP + 0.0261638 DGTP + 0.0253397 DTTP + 0.000215957 FAD + 0.00650293 Fe2+ + 0.00756142 Fe3+ + 0.254849 L-Glutamine + 0.254849 L-Glutamate + 0.59329 Glycine + 0.208303 GTP + 47.0666 H2O + 0.0917461 L-Histidine + 0.281354 L-Isoleucine + 0.189029 Potassium + 0.436303 L-Leucine + 0.332324 L-Lysine + 0.148832 L-Methionine + 0.00840103 Magnesium + 0.000215957 5,10-Methylenetetrahydrofolate + 0.000669178 Mn2+ + 9.68419e-05 Menaquinol 8 + 0.00177318 NAD+ + 0.000432883 NADP+ + 0.179414 L-Phenylalanine + 0.214074 L-Proline + 0.000215957 Pyridoxal 5'-phosphate + 0.000215957 Riboflavin + 0.208977 L-Serine + 0.004201 Sulfate + 0.000215957 5,6,7,8-Tetrahydrofolate + 0.000215957 Thiamine diphosphate + 0.245675 L-Threonine + 0.0550478 L-Tryptophan + 0.133541 L-Tyrosine + 0.0968419 Undecaprenyl-diphospho-N-acetylmuramoyl-(N-acetylglucosamine)-L-ala-D-glu-meso-2,6-diaminopimeloyl-D-ala-D-ala + 0.139553 UTP + 0.409798 L-Valine + 0.000330231 Zinc -> 52.2462 ADP + 52.2462 H+ + 52.242 Phosphate + 0.749462 Diphosphate | cytosol | - | - | -
NAD(P)H-flavin oxidoreductase | Reduced FMN + NADP+ -> FMN + H+ + NADPH | cytosol | 1.5.1.39 | WP_091495843.1 | -
Glutaredoxin reductase | Glutaredoxin (oxidized) + 2 Reduced glutathione -> Glutaredoxin (reduced) + Oxidized glutathione | cytosol | 1.8.4.2 | WP_091495047.1 | -
Glutathione peroxidase | Oxidized glutathione + 2 H2O <-> 2 Reduced glutathione + Hydrogen peroxide | extracellular space | - | WP_091495154.1 | -
2-hydroxyhepta-2,4-diene-1,7-dioate isomerase | 2-Hydroxyhepta-2-4-dienedioate <-> 2-Oxohept-3-ene-1,7-dioate | cytosol | - | - | -
IMP cyclohydrolase | 5-Formamido-1-(5-phospho-D-ribosyl)imidazole-4-carboxamide -> H2O + IMP | cytosol | 3.5.4.10 | WP_091496089.1 | -
Phosphoglycerate mutase | 3-Phospho-D-glycerate <-> D-Glycerate 2-phosphate | cytosol | 5.4.2.12 | WP_091498254.1 | -
Pyruvate synthase | CoA + Pyruvate + Ferredoxin (oxidized form 4:2) <-> Acetyl-CoA + CO2 + H+ + Ferredoxin (reduced form 4:2) | cytosol | - | - | -
Hydroxymethylglutaryl CoA synthase (ir) | Acetoacetyl-CoA + Acetyl-CoA + H2O -> CoA + H+ + Hydroxymethylglutaryl CoA | cytosol | 2.3.3.10 | - | -
Hydroxymethylglutaryl CoA reductase (ir) | 2 H+ + 2 NADPH + Hydroxymethylglutaryl CoA -> CoA + 2 NADP+ + R Mevalonate | cytosol | 1.1.1.34 | - | -